Gluconeogenesis in Talaromyces islandicus

Class: Carbohydrate biosynthesis. Proteins placed by automatic annotation (unreviewed entries).

Member: triose-phosphate isomerase (EC 5.3.1.1). Genes: tpiA (PISL3812_01732, A0A0U1LMX0), PISL3812_03831 (A0A0U1LTT2)
  D-glyceraldehyde 3-phosphate = dihydroxyacetone phosphate [RHEA:18585]
Member: pyruvate carboxylase (EC 6.4.1.1). Genes: pyr1 (PISL3812_05026, A0A0U1LX99)
  hydrogencarbonate + pyruvate + ATP = oxaloacetate + ADP + phosphate + H(+) [RHEA:20844]
